Pathway: Pentose phosphate pathway - Chlamydia trachomatis A2497
KEGG pathway cty00030
Organism: Chlamydia trachomatis A2497 (Prokaryotes > Bacteria > Chlamydiota > Chlamydia)
Projected from a reference pathway through KEGG orthologs, so not all of it need apply to this organism.
Class: Metabolism > Carbohydrate metabolism

The pentose phosphate pathway is a process of glucose turnover that produces NADPH as reducing equivalents and pentoses as essential parts of nucleotides. There are two different phases in the pathway. One is irreversible oxidative phase in which glucose-6P is converted to ribulose-5P by oxidative decarboxylation, and NADPH is generated. The other is reversible non-oxidative phase in which phosphorylated sugars are interconverted to generate xylulose-5P, ribulose-5P, and ribose-5P. Phosphoribosyl pyrophosphate (PRPP) formed from ribose-5P is an activated compound used in the biosynthesis of histidine and purine/pyrimidine nucleotides. This pathway map also shows the Entner-Doudoroff pathway where 6-P-gluconate is dehydrated and then cleaved into pyruvate and glyceraldehyde-3P.

Pentose phosphate pathway (Pentose phosphate cycle) (module M00004, complete in this genome)
1. beta-D-Glucose 6-phosphate => D-Glucono-1,5-lactone 6-phosphate. beta-D-Glucose 6-phosphate + NADP+ <=> D-Glucono-1,5-lactone 6-phosphate + NADPH + H+ (R02736, EC 1.1.1.363, 1.1.1.49). Catalysed by glucose-6-phosphate 1-dehydrogenase: zwf (CTR_1791). Alternatively: beta-D-Glucose 6-phosphate + NAD+ <=> D-Glucono-1,5-lactone 6-phosphate + NADH + H+ (R10907, EC 1.1.1.363). Catalysed by glucose-6-phosphate 1-dehydrogenase: zwf.
2. D-Glucono-1,5-lactone 6-phosphate => 6-Phospho-D-gluconate. D-Glucono-1,5-lactone 6-phosphate + H2O <=> 6-Phospho-D-gluconate (R02035, EC 3.1.1.31). Catalysed by 6-phosphogluconolactonase: devB (CTR_1801).
3. 6-Phospho-D-gluconate => D-Ribulose 5-phosphate. 6-Phospho-D-gluconate + NADP+ <=> D-Ribulose 5-phosphate + CO2 + NADPH + H+ (R01528, EC 1.1.1.44). Catalysed by 6-phosphogluconate dehydrogenase: gnd (CTR_0621). Alternatively: 6-Phospho-D-gluconate + NAD+ <=> D-Ribulose 5-phosphate + CO2 + NADH + H+ (R10221, EC 1.1.1.343). Catalysed by 6-phosphogluconate dehydrogenase: gnd.
4. D-Ribulose 5-phosphate <=> D-Xylulose 5-phosphate (R01529, EC 5.1.3.1). Catalysed by ribulose-phosphate 3-epimerase: araD (CTR_1201).
5. From the product of step 3: D-Ribulose 5-phosphate <=> D-Ribose 5-phosphate. D-Ribose 5-phosphate <=> D-Ribulose 5-phosphate (R01056, EC 5.3.1.6). Catalysed by ribose 5-phosphate isomerase A: rpiA (CTR_2071).
6. D-Ribose 5-phosphate + D-Xylulose 5-phosphate <=> Sedoheptulose 7-phosphate + D-Glyceraldehyde 3-phosphate. Sedoheptulose 7-phosphate + D-Glyceraldehyde 3-phosphate <=> D-Ribose 5-phosphate + D-Xylulose 5-phosphate (R01641, EC 2.2.1.1). Catalysed by transketolase: tktB (CTR_7541).
7. Sedoheptulose 7-phosphate + D-Glyceraldehyde 3-phosphate <=> D-Erythrose 4-phosphate + D-Fructose 6-phosphate (R08575, EC 2.2.1.2). Catalysed by transaldolase: tal (CTR_3081).
8. D-Erythrose 4-phosphate + D-Xylulose 5-phosphate <=> D-Fructose 6-phosphate + D-Glyceraldehyde 3-phosphate. D-Fructose 6-phosphate + D-Glyceraldehyde 3-phosphate <=> D-Erythrose 4-phosphate + D-Xylulose 5-phosphate (R01067, EC 2.2.1.1). Catalysed by transketolase: tktB.
9. D-Fructose 6-phosphate <=> alpha-D-Glucose 6-phosphate. alpha-D-Glucose 6-phosphate <=> D-Fructose 6-phosphate (R13199, EC 5.3.1.9). Catalysed by glucose-6-phosphate isomerase: pgi (CTR_3761).
10. alpha-D-Glucose 6-phosphate <=> beta-D-Glucose 6-phosphate (R02739, EC 5.3.1.9). Catalysed by glucose-6-phosphate isomerase: pgi.

Further reactions
* D-Fructose 6-phosphate => D-Fructose 1,6-bisphosphate. ATP + D-Fructose 6-phosphate <=> ADP + D-Fructose 1,6-bisphosphate (R00756, EC 2.7.1.11). Catalysed by 6-phosphofructokinase 1: pfkA (CTR_1991).
* D-Fructose 1,6-bisphosphate <=> D-Glyceraldehyde 3-phosphate. D-Fructose 1,6-bisphosphate <=> Glycerone phosphate + D-Glyceraldehyde 3-phosphate (R01068, EC 4.1.2.13). Catalysed by fructose-bisphosphate aldolase, class I: dhnA (CTR_2091).
* D-Fructose 6-phosphate <=> D-Fructose 1,6-bisphosphate. Diphosphate + D-Fructose 6-phosphate <=> Orthophosphate + D-Fructose 1,6-bisphosphate (R00764, EC 2.7.1.90). Catalysed by diphosphate-dependent phosphofructokinase: pfkA_2 (CTR_2011).
* alpha-D-Glucose 6-phosphate <=> beta-D-Fructose 6-phosphate (R02740, EC 5.3.1.9). Catalysed by glucose-6-phosphate isomerase: pgi.

Compounds on the reference map, across all species
Pyruvate; D-Glucose; D-Fructose 6-phosphate; D-Ribose 5-phosphate; D-Glyceraldehyde 3-phosphate; 5-Phospho-alpha-D-ribose 1-diphosphate; D-Ribose; 3-Phospho-D-glycerate; D-Glucono-1,5-lactone; D-Ribulose 5-phosphate; 2-Dehydro-3-deoxy-D-gluconate; beta-D-Glucose; D-Xylulose 5-phosphate; D-Gluconic acid; D-Glycerate; D-Erythrose 4-phosphate; 6-Phospho-D-gluconate; D-Fructose 1,6-bisphosphate; D-Glyceraldehyde; alpha-D-Ribose 1-phosphate; 2-Phospho-D-glycerate; alpha-D-Glucose 6-phosphate; 2-Deoxy-D-ribose 1-phosphate; 2-Deoxy-D-ribose 5-phosphate; D-Ribose 1,5-bisphosphate; beta-D-Glucose 6-phosphate; D-Ribulose 1,5-bisphosphate; 6-Phospho-2-dehydro-D-gluconate; D-Glucono-1,5-lactone 6-phosphate; Deoxyribose; Sedoheptulose; 2-Amino-2-deoxy-D-gluconate; 2-Dehydro-3-deoxy-6-phospho-D-gluconate; Sedoheptulose 7-phosphate; D-arabino-Hex-3-ulose 6-phosphate; 2-Keto-D-gluconic acid; D-Glucosaminate-6-phosphate

Modules complete in this genome
* Pentose phosphate pathway (Pentose phosphate cycle) (M00004)
* Pentose phosphate pathway, oxidative phase, glucose-6P => ribulose-5P (M00006)
* Pentose phosphate pathway, non-oxidative phase, fructose-6P => ribose-5P (M00007)

Related pathways
* Glycolysis / Gluconeogenesis; Purine metabolism; Pyrimidine metabolism; Glyoxylate and dicarboxylate metabolism
